# DNA replication - Ignavibacterium album
KEGG pathway ial03030
Organism: Ignavibacterium album (Prokaryotes > Bacteria > Ignavibacteriota > Ignavibacterium)
The steps and any description are KEGG's general ones. This genome's genes are matched to them by orthology.
Class: Genetic Information Processing > Replication and repair

Genes
- dnaQ (IALB_1811): DNA polymerase III subunit epsilon [K02342; EC 2.7.7.7]
- dnaQ (IALB_1936): DNA polymerase III subunit epsilon [K02342; EC 2.7.7.7]
- dnaE (IALB_0752): DNA polymerase III subunit alpha [K02337; EC 2.7.7.7]
- IALB_2197: DNA polymerase III subunit alpha [K02337; EC 2.7.7.7]
- dnaX (IALB_1063): DNA polymerase III subunit gamma/tau [K02343; EC 2.7.7.7]
- holB (IALB_1571): DNA polymerase III subunit delta' [K02341; EC 2.7.7.7]
- holA (IALB_0657): DNA polymerase III subunit delta [K02340; EC 2.7.7.7]
- dnaN (IALB_0002): DNA polymerase III subunit beta [K02338; EC 2.7.7.7]
- dnaB (IALB_0711): Replicative DNA helicase [K02314; EC 5.6.2.3]
- dnaG (IALB_0323): DNA primase [K02316; EC 2.7.7.101]
- ssb (IALB_0594): Single-stranded DNA-binding protein [K03111]
- ssb (IALB_1549): Single-stranded DNA-binding protein [K03111]
- rnhB (IALB_0630): Ribonuclease HII [K03470; EC 3.1.26.4]
- rnhC (IALB_1981): Ribonuclease HIII [K03471; EC 3.1.26.4]
- polA (IALB_1530): DNA polymerase I [K02335; EC 2.7.7.7]
- IALB_0373: NAD-dependent DNA ligase [K01972; EC 6.5.1.2]
